# Pathways of neurodegeneration - multiple diseases - Neomonachus schauinslandi (Hawaiian monk seal) (part 2 of 2)
KEGG pathway nsu05022
Organism: Neomonachus schauinslandi (Hawaiian monk seal) (Eukaryotes > Animals > Mammals > Carnivora)
Projected from a reference pathway through KEGG orthologs, so not all of it need apply to this organism.

## Genes
- NDUFV2 (110579816): NADH dehydrogenase [ubiquinone] flavoprotein 2, mitochondrial [K03943; EC 7.1.1.2]
- NDUFV3 (110571047): NADH dehydrogenase [ubiquinone] flavoprotein 3, mitochondrial isoform X1 [K03944]
- 110571899: NADH dehydrogenase (ubiquinone) 1 alpha subcomplex subunit 1 [K03945]
- 110572549: NADH dehydrogenase (ubiquinone) 1 alpha subcomplex subunit 1 [K03945]
- NDUFA1 (110576912): NADH dehydrogenase [ubiquinone] 1 alpha subcomplex subunit 1 [K03945]
- 110582412: NADH dehydrogenase (ubiquinone) 1 alpha subcomplex subunit 1 [K03945]
- 110584754: NADH dehydrogenase (ubiquinone) 1 alpha subcomplex subunit 1 [K03945]
- 110592684: NADH dehydrogenase (ubiquinone) 1 alpha subcomplex subunit 1 [K03945]
- NDUFA2 (110591153): NADH dehydrogenase [ubiquinone] 1 alpha subcomplex subunit 2 [K03946]
- 110591967: NADH dehydrogenase (ubiquinone) 1 alpha subcomplex subunit 2 [K03946]
- 110570654: NADH dehydrogenase (ubiquinone) 1 alpha subcomplex subunit 3 [K03947]
- NDUFA3 (110573770): NADH dehydrogenase [ubiquinone] 1 alpha subcomplex subunit 3 [K03947]
- 110579713: NADH dehydrogenase (ubiquinone) 1 alpha subcomplex subunit 3 [K03947]
- 110582963: NADH dehydrogenase (ubiquinone) 1 alpha subcomplex subunit 3 [K03947]
- 110586292: NADH dehydrogenase (ubiquinone) 1 alpha subcomplex subunit 3 [K03947]
- 110593497: NADH dehydrogenase (ubiquinone) 1 alpha subcomplex subunit 3 [K03947]
- 110575375: NADH dehydrogenase (ubiquinone) 1 alpha subcomplex subunit 4 [K03948]
- 110577241: NADH dehydrogenase (ubiquinone) 1 alpha subcomplex subunit 4 [K03948]
- COXFA4L2 (110577843): NADH dehydrogenase [ubiquinone] 1 alpha subcomplex subunit 4-like 2 [K03948]
- COXFA4 (110579997): cytochrome c oxidase subunit NDUFA4 [K03948]
- 110581310: NADH dehydrogenase (ubiquinone) 1 alpha subcomplex subunit 4 [K03948]
- 110581959: NADH dehydrogenase (ubiquinone) 1 alpha subcomplex subunit 4 [K03948]
- 110582576: NADH dehydrogenase (ubiquinone) 1 alpha subcomplex subunit 4 [K03948]
- 110586505: NADH dehydrogenase (ubiquinone) 1 alpha subcomplex subunit 4 [K03948]
- 110588141: NADH dehydrogenase (ubiquinone) 1 alpha subcomplex subunit 4 [K03948]
- 110589627: NADH dehydrogenase (ubiquinone) 1 alpha subcomplex subunit 4 [K03948]
- 110583500: NADH dehydrogenase (ubiquinone) 1 alpha subcomplex subunit 5 [K03949]
- NDUFA5 (110588918): NADH dehydrogenase [ubiquinone] 1 alpha subcomplex subunit 5 isoform X1 [K03949]
- 110591111: NADH dehydrogenase (ubiquinone) 1 alpha subcomplex subunit 5 [K03949]
- NDUFA6 (110578245): NADH dehydrogenase [ubiquinone] 1 alpha subcomplex subunit 6 [K03950]
- NDUFA7 (110593707): NADH dehydrogenase [ubiquinone] 1 alpha subcomplex subunit 7 isoform X2 [K03951]
- NDUFA8 (110581447): NADH dehydrogenase [ubiquinone] 1 alpha subcomplex subunit 8 [K03952]
- 110584080: NADH dehydrogenase (ubiquinone) 1 alpha subcomplex subunit 8 [K03952]
- 110590930: NADH dehydrogenase (ubiquinone) 1 alpha subcomplex subunit 8 [K03952]
- NDUFA9 (110580751): NADH dehydrogenase [ubiquinone] 1 alpha subcomplex subunit 9, mitochondrial [K03953]
- NDUFA10 (110570906): NADH dehydrogenase [ubiquinone] 1 alpha subcomplex subunit 10, mitochondrial [K03954]
- NDUFAB1 (110577521): acyl carrier protein, mitochondrial [K03955]
- NDUFA11 (110593925): NADH dehydrogenase [ubiquinone] 1 alpha subcomplex subunit 11 [K03956]
- NDUFB1 (110571749): NADH dehydrogenase [ubiquinone] 1 beta subcomplex subunit 1 [K03957]
- 123323387: NADH dehydrogenase (ubiquinone) 1 beta subcomplex subunit 1 [K03957]
- 123323596: NADH dehydrogenase (ubiquinone) 1 beta subcomplex subunit 1 [K03957]
- 123324034: NADH dehydrogenase (ubiquinone) 1 beta subcomplex subunit 1 [K03957]
- 123324583: NADH dehydrogenase (ubiquinone) 1 beta subcomplex subunit 1 [K03957]
- 123324840: NADH dehydrogenase (ubiquinone) 1 beta subcomplex subunit 1 [K03957]
- 123325710: NADH dehydrogenase (ubiquinone) 1 beta subcomplex subunit 1 [K03957]
- NDUFB2 (110582840): NADH dehydrogenase [ubiquinone] 1 beta subcomplex subunit 2, mitochondrial [K03958]
- NDUFB3 (110591923): NADH dehydrogenase [ubiquinone] 1 beta subcomplex subunit 3 [K03959]
- NDUFB4 (110582519): NADH dehydrogenase [ubiquinone] 1 beta subcomplex subunit 4 [K03960]
- 110592724: NADH dehydrogenase (ubiquinone) 1 beta subcomplex subunit 4 [K03960]
- NDUFB5 (110582472): NADH dehydrogenase [ubiquinone] 1 beta subcomplex subunit 5, mitochondrial isoform X1 [K03961]
- NDUFB6 (110581859): NADH dehydrogenase [ubiquinone] 1 beta subcomplex subunit 6 isoform X1 [K03962]
- NDUFB7 (110593783): NADH dehydrogenase [ubiquinone] 1 beta subcomplex subunit 7 [K03963]
- NDUFB8 (110589289): NADH dehydrogenase [ubiquinone] 1 beta subcomplex subunit 8, mitochondrial isoform X1 [K03964]
- NDUFB9 (110579240): NADH dehydrogenase [ubiquinone] 1 beta subcomplex subunit 9 isoform X1 [K03965]
- 110584316: NADH dehydrogenase (ubiquinone) 1 beta subcomplex subunit 9 [K03965]
- 110587978: NADH dehydrogenase (ubiquinone) 1 beta subcomplex subunit 10 [K03966]
- 123323649: NADH dehydrogenase (ubiquinone) 1 beta subcomplex subunit 10 [K03966]
- 110570505: NADH dehydrogenase (ubiquinone) 1 subunit C1 [K03967]
- NDUFC1 (110571228): NADH dehydrogenase [ubiquinone] 1 subunit C1, mitochondrial [K03967]
- 110572508: NADH dehydrogenase (ubiquinone) 1 subunit C1 [K03967]
- 110589489: NADH dehydrogenase (ubiquinone) 1 subunit C1 [K03967]
- NDUFC2 (110593480): NADH dehydrogenase [ubiquinone] 1 subunit C2 isoform X1 [K03968]
- CHRM1 (110575918): muscarinic acetylcholine receptor M1 [K04129]
- CHRM3 (110586035): muscarinic acetylcholine receptor M3 [K04131]
- CHRM5 (110585378): muscarinic acetylcholine receptor M5 [K04133]
- GPR37 (110588980): prosaposin receptor GPR37 [K04243]
- PPP3CA (110572137): serine/threonine-protein phosphatase 2B catalytic subunit alpha isoform isoform X1 [K04348; EC 3.1.3.16]
- PPP3CC (110588665): serine/threonine-protein phosphatase 2B catalytic subunit gamma isoform isoform X1 [K04348; EC 3.1.3.16]
- PPP3CB (110589703): serine/threonine-protein phosphatase 2B catalytic subunit beta isoform isoform X1 [K04348; EC 3.1.3.16]
- BDNF (110576669): brain-derived neurotrophic factor [K04355]
- BRAF (110582758): serine/threonine-protein kinase B-raf isoform X1 [K04365; EC 2.7.11.1]
- RAF1 (110584928): RAF proto-oncogene serine/threonine-protein kinase isoform X2 [K04366; EC 2.7.11.1]
- MAP2K1 (110584045): dual specificity mitogen-activated protein kinase kinase 1 [K04368; EC 2.7.12.2]
- MAP2K2 (110593734): dual specificity mitogen-activated protein kinase kinase 2 [K04369; EC 2.7.12.2]
- MAPK1 (110578336): mitogen-activated protein kinase 1 isoform X1 [K04371; EC 2.7.11.24]
- MAPK3 (110589825): mitogen-activated protein kinase 3 [K04371; EC 2.7.11.24]
- ATF4 (110578169): cyclic AMP-dependent transcription factor ATF-4 [K04374]
- MAPT (110570453): microtubule-associated protein tau isoform X2 [K04380]
- IL1A (110587162): interleukin-1 alpha isoform X1 [K04383]
- AXIN2 (110570475): axin-2 isoform X1 [K04385]
- FASLG (110574012): tumor necrosis factor ligand superfamily member 6 isoform X1 [K04389]
- FAS (110585971): tumor necrosis factor receptor superfamily member 6 [K04390]
- RAC1 (110571993): ras-related C3 botulinum toxin substrate 1 isoform X1 [K04392]
- 110572663: LOW QUALITY PROTEIN: ras-related C3 botulinum toxin substrate 1-like [K04392]
- CASP7 (110589219): caspase-7 isoform X1 [K04397; EC 3.4.22.60]
- CASP8 (110592166): caspase-8 [K04398; EC 3.4.22.61]
- CASP9 (110574689): caspase-9 isoform X2 [K04399; EC 3.4.22.62]
- MAP3K10 (110590249): mitogen-activated protein kinase kinase kinase 10 [K04418; EC 2.7.11.25]
- MAP3K5 (110583064): mitogen-activated protein kinase kinase kinase 5 [K04426; EC 2.7.11.25]
- MAP2K7 (110593849): dual specificity mitogen-activated protein kinase kinase 7 isoform X1 [K04431; EC 2.7.12.2]
- MAP2K3 (110584435): dual specificity mitogen-activated protein kinase kinase 3 [K04432; EC 2.7.12.2]
- MAP2K6 (110570428): dual specificity mitogen-activated protein kinase kinase 6 [K04433; EC 2.7.12.2]
- MAPK9 (110580283): LOW QUALITY PROTEIN: mitogen-activated protein kinase 9 [K04440; EC 2.7.11.24]
- MAPK8 (110589690): mitogen-activated protein kinase 8 isoform X1 [K04440; EC 2.7.11.24]
- MAPK10 (110591392): mitogen-activated protein kinase 10 isoform X1 [K04440; EC 2.7.11.24]
- MAPK13 (110575614): mitogen-activated protein kinase 13 isoform X1 [K04441; EC 2.7.11.24]
- MAPK14 (110575674): mitogen-activated protein kinase 14 isoform X1 [K04441; EC 2.7.11.24]
- MAPK12 (110578302): mitogen-activated protein kinase 12 isoform X1 [K04441; EC 2.7.11.24]
- MAPK11 (110578303): mitogen-activated protein kinase 11 isoform X1 [K04441; EC 2.7.11.24]
- DDIT3 (110577775): DNA damage-inducible transcript 3 protein [K04452]
- PSEN1 (110571627): presenilin 1 [K04505; EC 3.4.23.-]
- CAMK2D (110575536): calcium/calmodulin-dependent protein kinase type II subunit delta isoform X4 [K04515; EC 2.7.11.17]
- CAMK2A (110586778): calcium/calmodulin-dependent protein kinase type II subunit alpha [K04515; EC 2.7.11.17]
- CAMK2G (110589302): calcium/calmodulin-dependent protein kinase type II subunit gamma isoform X1 [K04515; EC 2.7.11.17]
- CAMK2B (110592665): calcium/calmodulin-dependent protein kinase type II subunit beta [K04515; EC 2.7.11.17]
- IL1B (110587160): interleukin-1 beta [K04519]
- APP (110570121): amyloid-beta precursor protein isoform X1 [K04520]
- PSEN2 (110580209): presenilin 2 [K04522; EC 3.4.23.-]
- 110573235: alpha-synuclein [K04528]
- SNCA (110591444): alpha-synuclein [K04528]
- HTT (110569778): LOW QUALITY PROTEIN: huntingtin [K04533]
- 123323598: ubiquitin-conjugating enzyme E2 L3-like [K04552; EC 2.3.2.23]
- 123323744: ubiquitin-conjugating enzyme E2 L3-like [K04552; EC 2.3.2.23]
- 123323912: ubiquitin-conjugating enzyme E2 L3-like [K04552; EC 2.3.2.23]
- 123323913: ubiquitin-conjugating enzyme E2 L3-like [K04552; EC 2.3.2.23]
- 123323963: ubiquitin-conjugating enzyme E2 L3-like [K04552; EC 2.3.2.23]
- 123323997: ubiquitin-conjugating enzyme E2 L3-like [K04552; EC 2.3.2.23]
- UBE2L6 (110575822): ubiquitin/ISG15-conjugating enzyme E2 L6 [K04553; EC 2.3.2.23]
- UBE2J2 (110574591): ubiquitin-conjugating enzyme E2 J2 [K04554; EC 2.3.2.23]
- PRKN (110583162): E3 ubiquitin-protein ligase parkin [K04556; EC 2.3.2.31]
- SEPTIN5 (110581141): septin-5 isoform X1 [K04557]
- SNCAIP (110590951): synphilin-1 [K04558]
- HIP1 (110589752): huntingtin interacting protein 1 [K04559]
- STX1A (110589842): syntaxin-1A isoform X1 [K04560]
- SOD1 (110570116): superoxide dismutase [Cu-Zn] isoform X2 [K04565; EC 1.15.1.1]
- CCS (110576022): copper chaperone for superoxide dismutase [K04569]
- BCL2L1 (110579449): bcl-2-like protein 1 isoform X1 [K04570]
- NEFL (110588460): neurofilament light polypeptide [K04572]
- NEFM (110588552): neurofilament medium polypeptide [K04573]
- NEFH (110592548): LOW QUALITY PROTEIN: neurofilament heavy polypeptide [K04574]
- ALS2 (110591846): alsin [K04575]
- GRM1 (110583350): metabotropic glutamate receptor 1 isoform X1 [K04603]
- GRM5 (110571020): metabotropic glutamate receptor 5 [K04604]
- 110579709: guanine nucleotide-binding protein G(q) subunit alpha [K04634]
- IFT57 (110582419): intraflagellar transport protein 57 [K04638]
- HAP1 (110573276): LOW QUALITY PROTEIN: huntingtin-associated protein 1 [K04647]
- DCTN1 (110588855): dynactin subunit 1 isoform X3 [K04648]
- BID (110580739): BH3-interacting domain death agonist isoform X1 [K04726]
- RELA (110575986): transcription factor p65 [K04735]
- 110586231: caspase 12 [K04741; EC 3.4.22.-]
- 110572244: neuronal acetylcholine receptor subunit alpha-7 [K04809]
- CACNA1B (110581302): voltage-dependent N-type calcium channel subunit alpha-1B [K04849]
- CACNA1C (110581023): voltage-dependent L-type calcium channel subunit alpha-1C isoform X1 [K04850]
- CACNA1D (110584803): voltage-dependent L-type calcium channel subunit alpha-1D isoform X1 [K04851]
- CACNA1F (110570742): voltage-dependent L-type calcium channel subunit alpha-1F isoform X1 [K04853]
- CACNA1S (110573862): voltage-dependent L-type calcium channel subunit alpha-1S [K04857]
- ITPR1 (110584934): inositol 1,4,5-trisphosphate receptor type 1 isoform X1 [K04958]
- ITPR2 (110580957): inositol 1,4,5-trisphosphate receptor type 2 [K04959]
- ITPR3 (110575641): inositol 1,4,5-trisphosphate receptor type 3 isoform X1 [K04960]
- RYR1 (110590208): ryanodine receptor 1 [K04961]
- RYR2 (110585996): ryanodine receptor 2 [K04962]
- RYR3 (110585262): ryanodine receptor 3 [K04963]
- TRPC3 (110573038): short transient receptor potential channel 3 isoform X1 [K04966]
- SLC6A3 (110577687): solute carrier family 6 (neurotransmitter transporter, dopamine) member 3 [K05036]
- TNFRSF1B (110574678): tumor necrosis factor receptor superfamily member 1B isoform X1 [K05141]
- GRIA1 (110586957): glutamate receptor 1 isoform X1 [K05197]
- GRIA2 (110588667): glutamate receptor 2 isoform X1 [K05198]
- GRIA3 (110576799): glutamate receptor 3 [K05199]
- GRIA4 (110586363): glutamate receptor 4 isoform X1 [K05200]
- GRIN1 (110581308): glutamate receptor ionotropic, NMDA 1 [K05208]
- GRIN2A (110587916): glutamate receptor ionotropic, NMDA 2A [K05209]
- GRIN2B (110580897): glutamate receptor ionotropic, NMDA 2B [K05210]
- GRIN2C (110572538): glutamate receptor ionotropic, NMDA 2C isoform X1 [K05211]
- GRIN2D (110572698): glutamate receptor ionotropic, NMDA 2D [K05212]
- IL6 (110580018): interleukin-6 isoform X1 [K05405]
- TBK1 (110570585): serine/threonine-protein kinase TBK1 isoform X2 [K05410; EC 2.7.11.10]
- CSF1 (110580319): macrophage colony-stimulating factor 1 isoform X1 [K05453]
- UCHL1 (110590867): ubiquitin carboxyl-terminal hydrolase L1 [K05611; EC 3.4.19.12]
- PRNP (110579492): major prion protein [K05634]
- 110573970: LOW QUALITY PROTEIN: Parkinson disease protein 7 homolog [K05687; EC 3.5.1.124]
- PARK7 (110574645): Parkinson disease protein 7 [K05687; EC 3.5.1.124]
- PINK1 (110575160): serine/threonine-protein kinase PINK1, mitochondrial isoform X1 [K05688; EC 2.7.11.1]
- ATP2A2 (110588354): sarcoplasmic/endoplasmic reticulum calcium ATPase 2 isoform X2 [K05853; EC 7.2.2.10]
- ATP2A1 (110589782): LOW QUALITY PROTEIN: sarcoplasmic/endoplasmic reticulum calcium ATPase 1 [K05853; EC 7.2.2.10]
- ATP2A3 (110593319): sarcoplasmic/endoplasmic reticulum calcium ATPase 3 isoform X2 [K05853; EC 7.2.2.10]
- PLCB3 (110575943): 1-phosphatidylinositol 4,5-bisphosphate phosphodiesterase beta-3 isoform X1 [K05858; EC 3.1.4.11]
- PLCB1 (110579316): 1-phosphatidylinositol 4,5-bisphosphate phosphodiesterase beta-1 [K05858; EC 3.1.4.11]
- PLCB4 (110579349): 1-phosphatidylinositol 4,5-bisphosphate phosphodiesterase beta-4 isoform X1 [K05858; EC 3.1.4.11]
- PLCB2 (110585213): 1-phosphatidylinositol 4,5-bisphosphate phosphodiesterase beta-2 isoform X1 [K05858; EC 3.1.4.11]
- VDAC1 (110591289): voltage-dependent anion-selective channel protein 1 isoform X1 [K05862]
- 110594300: LOW QUALITY PROTEIN: voltage-dependent anion-selective channel protein 1-like [K05862]
- SLC25A6 (110570194): ADP/ATP translocase 3 [K05863]
- SLC25A31 (110573020): ADP/ATP translocase 4 [K05863]
- SLC25A5 (110576274): ADP/ATP translocase 2 [K05863]
- 110584101: LOW QUALITY PROTEIN: ADP/ATP translocase 2-like [K05863]
- SLC25A4 (110584198): ADP/ATP translocase 1 [K05863]
- 110592115: ADP/ATP translocase 2-like [K05863]
- 110570304: peptidyl-prolyl isomerase D [K05864; EC 5.2.1.8]
- PPID (110588636): peptidyl-prolyl isomerase D [K05864; EC 5.2.1.8]
- MFN2 (110575133): mitofusin-2 [K06030; EC 3.6.5.-]
- PPP3R2 (110581497): calcineurin subunit B type 2 [K06268]
- PPP3R1 (110588763): calcineurin subunit B type 1 [K06268]
- ADRM1 (110569906): proteasomal ubiquitin receptor ADRM1 isoform X1 [K06691]
- PSMD9 (110588242): 26S proteasome regulatory subunit N4 [K06693]
- MTOR (110575132): serine/threonine-protein kinase mTOR isoform X1 [K07203; EC 2.7.11.1]
- 110574076: tubulin alpha-8 chain [K07374]
- 110577330: tubulin alpha-1C chain-like [K07374]
- 110578348: tubulin alpha-3 chain [K07374]
- 110578349: tubulin alpha-3 chain [K07374]
- 110579927: tubulin alpha-1C chain-like [K07374]
- TUBA8 (110580824): tubulin alpha-8 chain isoform X1 [K07374]
- TUBAL3 (110586468): tubulin alpha chain-like 3 [K07374]
- TUBA1C (110593525): tubulin alpha-1C chain [K07374]
- 110593537: LOW QUALITY PROTEIN: tubulin alpha-1B chain-like [K07374]
- 110593538: tubulin alpha-1A chain [K07374]
- 110593609: tubulin alpha-1A chain [K07374]
- TUBB1 (110569836): tubulin beta-1 chain [K07375]
- TUBB6 (110574342): tubulin beta-6 chain isoform X1 [K07375]
- TUBB4B (110581241): tubulin beta-4B chain isoform X1 [K07375]
- TUBB (110586671): tubulin beta chain isoform X1 [K07375]
- TUBB2A (110586794): tubulin beta-2A chain isoform X2 [K07375]
- 110586834: tubulin beta-2B chain isoform X1 [K07375]
- 110593715: tubulin beta-3 chain [K07375]
- TUBB4A (110593870): tubulin beta-4A chain isoform X1 [K07375]
- PRPH (110593593): peripherin isoform X1 [K07607]
- KRAS (110580861): GTPase KRas isoform X1 [K07827]
- NRAS (110580342): GTPase NRas [K07828]
- RAB1A (110588687): ras-related protein Rab-1A [K07874]
- RAB5A (110570855): ras-related protein Rab-5A [K07887]
- RAB8A (110574468): ras-related protein Rab-8A [K07901]
- RAB39B (110574043): Ras-related protein Rab-39B [K07925]
- NOX1 (110575672): NADPH oxidase 1 [K08008]
- ULK2 (110584555): serine/threonine-protein kinase ULK2 [K08269; EC 2.7.11.1]
- ATG13 (110576292): autophagy-related protein 13 isoform X2 [K08331]
- PIK3R4 (110570846): phosphoinositide 3-kinase regulatory subunit 4 [K08333; EC 2.7.11.1]
- BECN1 (110573215): beclin-1 isoform X1 [K08334]
- BECN2 (110574233): beclin-2 [K08334]
- HTRA2 (110588722): serine protease HTRA2, mitochondrial isoform X1 [K08669; EC 3.4.21.108]
- HSD17B10 (110588558): 3-hydroxyacyl-CoA dehydrogenase type-2 isoform X1 [K08683; EC 1.1.1.35, 1.1.1.178]
- 110575385: cytochrome c [K08738]
- 110579961: cytochrome c [K08738]
- 110592054: cytochrome c [K08738]
- 110594255: cytochrome c [K08738]
- UBB (123325286): polyubiquitin-B [K08770]
- LRRK2 (110580724): leucine-rich repeat serine/threonine-protein kinase 2 [K08844; EC 2.7.11.1]
- ARAF (110571460): serine/threonine-protein kinase A-Raf isoform X1 [K08845; EC 2.7.11.1]
- ERN1 (110570364): serine/threonine-protein kinase/endoribonuclease IRE1 [K08852; EC 2.7.11.1, 3.1.26.-]
- EIF2AK3 (110587178): eukaryotic translation initiation factor 2-alpha kinase 3 [K08860; EC 2.7.11.1]
- CSNK1A1 (110590044): casein kinase I isoform X4 [K08957; EC 2.7.11.1]
- CSNK1E (110577932): casein kinase I isoform X2 [K08960; EC 2.7.11.1]
- XBP1 (110592433): X box-binding protein 1 [K09027]
- ATF6 (110588174): cyclic AMP-dependent transcription factor ATF-6 alpha [K09054]
- TRAP1 (110587845): TNF receptor-associated protein 1 [K09488]
- HSPA5 (110581833): endoplasmic reticulum chaperone BiP isoform X1 [K09490; EC 5.6.1.10]
- PPIF (110589180): peptidyl-prolyl cis-trans isomerase F, mitochondrial isoform X1 [K09565; EC 5.2.1.8]
- KIF5B (110577243): kinesin-1 heavy chain [K10396; EC 5.6.1.3]
- KIF5A (110577850): kinesin heavy chain isoform X2 [K10396; EC 5.6.1.3]
- KIF5C (110592037): kinesin heavy chain [K10396; EC 5.6.1.3]
- KLC1 (110571689): kinesin light chain 1 isoform X1 [K10407]
- KLC3 (110572915): kinesin light chain 3 isoform X1 [K10407]
- KLC2 (110576002): kinesin light chain 2 isoform X1 [K10407]
- KLC4 (110581963): kinesin light chain 4 isoform X1 [K10407]
- DNAH14 (110571380): dynein axonemal heavy chain 14 [K10408]
- DNAH17 (110572575): dynein axonemal heavy chain 17 [K10408]
- DNAH8 (110575625): dynein axonemal heavy chain 8 [K10408]
- DNAH11 (110580170): LOW QUALITY PROTEIN: dynein axonemal heavy chain 11 [K10408]
- DNAH3 (110582273): dynein axonemal heavy chain 3 [K10408]
- DNAH9 (110584448): LOW QUALITY PROTEIN: dynein axonemal heavy chain 9 [K10408]
- DNAH2 (110584571): dynein axonemal heavy chain 2 [K10408]
- DNAH1 (110584817): dynein axonemal heavy chain 1 [K10408]
- DNAH12 (110585072): LOW QUALITY PROTEIN: dynein axonemal heavy chain 12 [K10408]
- DNAH6 (110587218): dynein axonemal heavy chain 6 [K10408]
- DNAH10 (110588214): dynein axonemal heavy chain 10 isoform X2 [K10408]
- DNAH5 (110591608): dynein axonemal heavy chain 5 [K10408]
- DNAH7 (110592064): dynein axonemal heavy chain 7 [K10408]
- DNAI1 (110581741): dynein axonemal intermediate chain 1 [K10409]
- DNALI1 (110574909): axonemal dynein light intermediate polypeptide 1 [K10410]
- DNAL1 (110571724): dynein axonemal light chain 1 [K10411]
- DNAL4 (110578158): dynein axonemal light chain 4 [K10412]
- DCTN2 (110577778): dynactin subunit 2 isoform X2 [K10424]
- DCTN3 (110581868): dynactin subunit 3 isoform X1 [K10425]
- DCTN4 (110590178): dynactin subunit 4 isoform X1 [K10426]
- DCTN5 (110577523): dynactin subunit 5 [K10427]
- 110571140: LOW QUALITY PROTEIN: dynactin subunit 6-like [K10428]
- DCTN6 (110584082): dynactin subunit 6 [K10428]
- MAP1LC3C (110574234): microtubule-associated proteins 1A/1B light chain 3C [K10435]
- MAP1LC3A (110579399): microtubule-associated proteins 1A/1B light chain 3A [K10435]
- 110590011: microtubule-associated proteins 1A/1B light chain 3B-like [K10435]
- MAP1LC3B (110594190): microtubule-associated proteins 1A/1B light chain 3B isoform X1 [K10435]
- UBE2G1 (110584718): ubiquitin-conjugating enzyme E2 G1 [K10575; EC 2.3.2.23]
- UBE2J1 (110583053): ubiquitin-conjugating enzyme E2 J1 [K10578; EC 2.3.2.23]
- UBA7 (110577592): ubiquitin-activating enzyme E1-like [K10698; EC 6.2.1.45]
- VAPB (110569886): vesicle-associated membrane protein-associated protein B [K10707]
- SEM1 (110580054): 26S proteasome complex subunit SEM1 [K10881]
- 110583668: 26S proteasome complex subunit SEM1 [K10881]
- DNAI2 (110570440): dynein axonemal intermediate chain 2 [K11143]
- NDUFB11 (110571484): NADH dehydrogenase [ubiquinone] 1 beta subcomplex subunit 11, mitochondrial [K11351]
- NDUFA12 (110578015): NADH dehydrogenase [ubiquinone] 1 alpha subcomplex subunit 12 [K11352]
- 110586873: NADH dehydrogenase (ubiquinone) 1 alpha subcomplex subunit 12 [K11352]
- NDUFA13 (110574391): NADH dehydrogenase [ubiquinone] 1 alpha subcomplex subunit 13 [K11353]
- TOMM40 (110572905): mitochondrial import receptor subunit TOM40 homolog [K11518]
- TOMM40L (110573387): mitochondrial import receptor subunit TOM40B [K11518]
- DERL1 (110579230): Derlin-1 [K11519]
- CDK5R1 (110593103): cyclin-dependent kinase 5 activator 1 [K11716]
- DLG4 (110584451): discs large protein 4 [K11828]
- ATXN3 (110571516): ataxin-3 [K11863; EC 3.4.22.-]
- PTGS2 (110573976): prostaglandin G/H synthase 2 [K11987; EC 1.14.99.1]
- CHMP2B (110579743): charged multivesicular body protein 2b [K12192]
- TANK (110592370): TRAF family member-associated NF-kappa-B activator isoform X1 [K12650]
- FUS (110589756): RNA-binding protein FUS isoform X1 [K13098]
- NOS1 (110588225): nitric oxide synthase, brain isoform X1 [K13240; EC 1.14.13.39]
- NOS2 (110592813): LOW QUALITY PROTEIN: nitric oxide synthase, inducible [K13241; EC 1.14.13.39]
- VCP (110581820): transitional endoplasmic reticulum ATPase isoform X1 [K13525]
- BAK1 (110575593): bcl-2 homologous antagonist/killer [K14021]
- SQSTM1 (110580261): sequestosome-1 isoform X1 [K14381]
- 110577984: LOW QUALITY PROTEIN: voltage-dependent anion-selective channel protein 2-like [K15040]
- VDAC2 (110589660): voltage-dependent anion-selective channel protein 2 [K15040]
- VDAC3 (110573114): voltage-dependent anion-selective channel protein 3 isoform X2 [K15041]
- PDYN (110579674): proenkephalin B (prodynorphin) [K15840]
- ACTR1A (110589087): alpha-centractin [K16575]
- ACTR1B (110590370): beta-centractin [K16575]
- ACTR10 (110590504): actin-related protein 10 isoform X1 [K16576]
- RB1CC1 (110579025): RB1-inducible coiled-coil protein 1 isoform X1 [K17589]
- ZFYVE1 (110571625): zinc finger FYVE domain-containing protein 1 isoform X1 [K17603]
- ATG14 (110590665): beclin 1-associated autophagy-related key regulator [K17889]
- ATG2B (110571667): autophagy-related protein 2 homolog B [K17906]
- ATG2A (110576352): autophagy-related protein 2 homolog A isoform X1 [K17906]
- WIPI1 (110570479): WD repeat domain phosphoinositide-interacting protein 1 [K17908]
- WIPI2 (110572003): WD repeat domain phosphoinositide-interacting protein 2 isoform X1 [K17908]
- AMBRA1 (110575761): activating molecule in BECN1-regulated autophagy protein 1 isoform X5 [K17985]
- SPG11 (110585352): spatacsin [K19026]
- PRKCB (110577506): protein kinase C beta type [K19662; EC 2.7.11.13]
- PRKCG (110573626): protein kinase C gamma type [K19663; EC 2.7.11.13]
- AGER (110586748): LOW QUALITY PROTEIN: advanced glycosylation end product-specific receptor [K19722]
- ATG101 (110593591): autophagy-related protein 101 [K19730]
- OPTN (110586480): optineurin [K19946]
- SIGMAR1 (110581495): sigma non-opioid intracellular receptor [K20719]
- MCU (110589404): calcium uniporter protein, mitochondrial [K20858]
- NRBF2 (110589130): nuclear receptor-binding factor 2 [K21246]
- MFN1 (110582413): mitofusin-1 [K21356; EC 3.6.5.-]
- ULK1 (110587139): serine/threonine-protein kinase ULK1 [K21357; EC 2.7.11.1]
- CYBB (110573186): NADPH oxidase 2 [K21421; EC 1.-.-.-]
- NOX4 (110570997): NADPH oxidase 4 isoform X1 [K21423; EC 1.6.3.-]
- FIG4 (110583307): phosphatidylinositol 3,5-bisphosphate 5-phosphatase [K22913; EC 3.1.3.-]
- TARDBP (110575130): TAR DNA-binding protein 43 [K23600]
- C9orf72 (110572637): guanine nucleotide exchange protein C9orf72 [K23609]
- WDR41 (110589429): WD repeat-containing protein 41 [K23610]
- SMCR8 (110584557): guanine nucleotide exchange protein SMCR8 [K23611]
- ATXN1 (110586791): ataxin-1 [K23616]
- ATXN1L (110594222): ataxin-1 [K23616]
- ATXN2 (110588308): ataxin-2 [K23625]
- ATXN2L (110589866): ataxin-2 [K23625]
- SPTBN2 (110576376): spectrin beta chain, non-erythrocytic 2 isoform X1 [K23932]
